stearate biosynthesis II (plants)

Organism: Zea mays
Source: MaizeCyc Gramene table (computationally predicted pathway/genome database)

Identifier: PWY-5989
Synonyms: stearic acid biosynthesis
Pathway class: Stearate Biosynthesis
Linked pathways: a palmitoyl-[acp] -> palmitate biosynthesis II (bacteria and plants); palmitate -> palmitate biosynthesis II (bacteria and plants)
Evidence in the reference record: computational

Summary (from the reference record of this pathway):
Stearate is a saturated fatty acid that occurs in many animal and vegetable fats and oils. It is an important constituent of milk fats, lard, and cocoa and shea butters. Stearate was first described by Michel Eugene Chevreul in 1823, and its name comes from Greek for "hard fat", reflecting the fact that stearate forms a waxy solid. In plants elongation to stearate appears to continue via [acp]-bound intermediates, and stearoyl-[acp] has been detected in many species [PMID 4831331]. The elongation from palmitoyl-[acp] to stearoyl-[acp] is catalyzed by KASII (beta-ketoacyl-[acp] synthase II). Stearoyl-[acp] can be hydrolyzed by acyl-ACP thioesterase enzymes, in which case the free fatty acids are exported to the cytosol [PMID 7734968]. A second route involves acyl-ACP desaturase enzymes, which introduce a double bond in the 9 position of stearoyl-[acp] to generate oleoyl-[acp] (see oleate biosynthesis I (plants)). Since the activity of the desaturase enzymes is often very high, oleate is often the main product of intraplastidial fatty acid synthesis [PMID 8652653].

Steps:
1. a palmitoyl-[acp] + malonyl-CoA + H+ => a 3-oxooctadecanoyl-[acp] + CO2 + coenzyme A (EC 2.3.1.41; RXN-9632)
   enzyme: Beta-ketoacyl-acyl-carrier-protein synthase I, encoded by GBWI-53063, GBWI-60471, GBWI-53009, GBWI-52449, GBWI-68674, GBWI-62497, GBWI-64097, GBWI-71246, GBWI-62694, GBWI-84589, GBWI-83853, GBWI-82704, GBWI-51346, GBWI-55076, GBWI-53696, GBWI-66618, GBWI-58446, GBWI-51856, GBWI-64129, GBWI-81222, GBWI-53860, GBWI-83101, GBWI-82967, GBWI-53007, GBWI-55263, GBWI-67070, GBWI-77155, GBWI-77156, GBWI-86380, GBWI-53603
   enzyme: Beta-ketoacyl-acyl-carrier-protein synthase III, encoded by GBWI-50864, GBWI-77599, GBWI-52705
   enzyme: DNA topoisomerase (ATP-hydrolyzing), encoded by GBWI-86326, GBWI-65259
2. a 3-oxooctadecanoyl-[acp] + NADPH + H+ => a (3R)-3-hydroxyoctadecanoyl-[acp] + NADP+ (EC 1.1.1.100; RXN-9633)
   enzyme: Protein-synthesizing GTPase, encoded by GBWI-79145, GBWI-49877
   enzyme: Alcohol dehydrogenase, encoded by GBWI-52588, GBWI-52492, GBWI-67151
3. a (3R)-3-hydroxyoctadecanoyl-[acp] => a (2E)-octadec-2-enoyl-[acp] + H2O (EC 4.2.1.59; RXN-9634)
   no enzyme is linked to this step in the database
4. a (2E)-octadec-2-enoyl-[acp] + NADH + H+ => a stearoyl-[acp] + NAD+ (EC 1.3.1.9; RXN-9635)
   enzyme: Enoyl-[acyl-carrier-protein] reductase (NADPH, B-specific), encoded by GBWI-84748, GBWI-69920, GBWI-58755
5. a stearoyl-[acp] + H2O => stearate + a soluble [acyl-carrier protein] + H+ (EC 3.1.2.14; RXN-9548)
   no enzyme is linked to this step in the database
6. stearate + coenzyme A + ATP => stearoyl-CoA + AMP + diphosphate (EC 6.2.1.3; RXN-16380)
   no enzyme is linked to this step in the database

Genes (43): GBWI-53063, GBWI-60471, GBWI-50864, GBWI-53009, GBWI-52449, GBWI-68674, GBWI-62497, GBWI-64097, GBWI-71246, GBWI-77599, GBWI-62694, GBWI-84589, GBWI-83853, GBWI-82704, GBWI-51346, GBWI-86326, GBWI-55076, GBWI-53696, GBWI-66618, GBWI-58446, GBWI-51856, GBWI-64129, GBWI-81222, GBWI-53860, GBWI-83101, GBWI-82967, GBWI-53007, GBWI-55263, GBWI-52705, GBWI-67070, GBWI-77155, GBWI-65259, GBWI-77156, GBWI-86380, GBWI-53603, GBWI-79145, GBWI-52588, GBWI-52492, GBWI-49877, GBWI-67151, GBWI-84748, GBWI-69920, GBWI-58755
